Organism: Shewanella amazonensis SB2B. Proteins placed by automatic annotation (unreviewed entries).

Member: 6-carboxytetrahydropterin synthase (EC 4.1.2.50). Genes: Sama_1559 (A1S5W0)
  7,8-dihydroneopterin 3'-triphosphate + H2O = 6-carboxy-5,6,7,8-tetrahydropterin + triphosphate + acetaldehyde + 2 H(+) [RHEA:27966]
Member: 7-carboxy-7-deazaguanine synthase (EC 4.3.99.3). Genes: queE (Sama_1825, A1S6M4)
  6-carboxy-5,6,7,8-tetrahydropterin + H(+) = 7-carboxy-7-carbaguanine + NH4(+) [RHEA:27974]

Pathway: 7-cyano-7-deazaguanine biosynthesis (purine metabolism) in Shewanella amazonensis SB2B.
